Nicotine biosynthesis in Actinidia chinensis var. chinensis

Class: Alkaloid biosynthesis. Proteins placed by automatic annotation (unreviewed entries).

Member: nicotinate-nucleotide diphosphorylase (carboxylating) (EC 2.4.2.19). Genes: CEY00_Acc31208 (A0A2R6PAY1)
  nicotinate beta-D-ribonucleotide + CO2 + diphosphate = quinolinate + 5-phospho-alpha-D-ribose 1-diphosphate + 2 H(+) [RHEA:12733]
